MapMan bin: Secondary metabolism > terpenoids > carotenoid biosynthesis > xanthophylls > carotenoid hydroxylase activities > carotenoid hydroxylase
Species: Sorghum bicolor
Database: MapMan bin assignment (PLAZA 5.0)
Identifier: 9.1.6.2.1.4
Parent bin: Secondary metabolism > terpenoids > carotenoid biosynthesis > xanthophylls > carotenoid hydroxylase activities

Genes assigned to this bin (1):
- LOC8076123 (cytochrome P450 97B2, chloroplastic)
